Pathway: Streptomycin biosynthesis - Longicatena caecimuris
KEGG pathway lcg00521
Organism: Longicatena caecimuris (Prokaryotes > Bacteria > other Bacillota > Longicatena)
The steps and any description are KEGG's general ones. This genome's genes are matched to them by orthology.
Class: Metabolism > Biosynthesis of other secondary metabolites

dTDP-L-Rha biosynthesis, Glc-1P => dTDP-L-Rha (module M00793, partly present)
1) D-Glucose 1-phosphate => dTDP-glucose. dTTP + D-Glucose 1-phosphate <=> Diphosphate + dTDP-glucose (R02328, EC 2.7.7.24). Catalysed by glucose-1-phosphate thymidylyltransferase: L3BBH23_23170.
2) dTDP-glucose => dTDP-4-oxo-6-deoxy-D-glucose. dTDP-glucose <=> dTDP-4-oxo-6-deoxy-D-glucose + H2O (R06513, EC 4.2.1.46). Catalysed by dTDP-glucose 4,6-dehydratase: spsJ (L3BBH23_23180).
3) dTDP-4-oxo-6-deoxy-D-glucose => dTDP-4-dehydro-beta-L-rhamnose. Reaction R06514. No gene is listed for this step.
4) dTDP-4-dehydro-beta-L-rhamnose => dTDP-L-rhamnose. dTDP-L-rhamnose + NADP+ <=> dTDP-4-dehydro-beta-L-rhamnose + NADPH + H+ (R02777, EC 1.1.1.133). Catalysed by dTDP-4-dehydrorhamnose reductase: spsK (L3BBH23_25330).

Further reactions
* D-Glucose 1-phosphate <=> D-Glucose 6-phosphate (R08639, EC 5.4.2.2). Catalysed by phosphoglucomutase: L3BBH23_02880.
* 1D-myo-Inositol 3-phosphate => myo-Inositol. 1D-myo-Inositol 3-phosphate + H2O <=> myo-Inositol + Orthophosphate (R01187, EC 3.1.3.25). Catalysed by myo-inositol-1(or 4)-monophosphatase: suhB (L3BBH23_19550).
* D-Glucose => D-Glucose 6-phosphate. ATP + D-Glucose <=> ADP + D-Glucose 6-phosphate (R00299, EC 2.7.1.2). Catalysed by glucokinase: glcK (L3BBH23_16840), L3BBH23_07020.
